fatty acid oxidation (non-cyclic)

Organism: Saccharomyces cerevisiae S288C
Source: YeastCyc 27.5
This pathway was predicted computationally in this organism.

Identifier: YEAST-FAO-PWY
Synonyms: fa-ox; beta-oxidation of fatty acids; β-oxidation of fatty acids
Pathway class: Fatty Acid Degradation
Evidence: computational
References: PMID 1551874

Reactions in order:
1. a 2,3,4-saturated fatty acid + coenzyme A + ATP => a 2,3,4-saturated fatty acyl CoA + diphosphate + AMP (EC 6.2.1; ACYLCOASYN-RXN)
   enzyme: long chain fatty acyl:CoA synthetase, encoded by FAA1 (YOR317W), FAA4 (YMR246W)
   enzyme: acyl-CoA synthase, encoded by FAA3 (YIL009W)
   enzyme: 2,3,4-saturated fatty acyl-CoA ligase, encoded by FAA2 (YER015W); cofactors: Mg2+; evidence: experimental, PMID 7962057, 8027063, 8206942, 8670886, 22493507
2. a 2,3,4-saturated fatty acyl CoA + oxygen => a (2E)-2-enoyl-CoA + hydrogen peroxide (EC 1.3.3.6; RXN-11026)
   enzyme: fatty-acyl coenzyme A oxidase, encoded by POX1 (YGL205W)
   enzyme: acyl-CoA oxidase, encoded by POX1 (YGL205W); activated by oleate; evidence: experimental, PMID 3332968, 8993556, 20836122, 2189786, 11431484, 8662598, 8670793
3. a (3Z)-3-enoyl-CoA => a (2E)-2-enoyl-CoA (EC 5.3.3.8; ENOYL-COA-DELTA-ISOM-RXN)
   enzyme: putative dodecenoyl-CoA isomerase, encoded by DCI1 (YOR180C)
   enzyme: d3,d2-Enoyl-CoA Isomerase, encoded by ECI1 (YLR284C)
4. a (2E)-2-enoyl-CoA + H2O => a 2,3,4-saturated (3R)-3-hydroxyacyl-CoA (EC 4.2.1.119; RXN-7699)
   enzyme: trans-2-enoyl-CoA hydratase 2, encoded by FOX2 (YKR009C); evidence: experimental, PMID 1551874, 10497229, 16574148
   follows step 2
5. a 2,3,4-saturated (3R)-3-hydroxyacyl-CoA + NAD+ => a 2,3,4-saturated 3-oxoacyl-CoA + NADH + H+ (EC 1.1.1; RXN66-485)
   enzyme: 3-hydroxyacyl-CoA dehydrogenase, encoded by FOX2 (YKR009C); evidence: experimental, PMID 1551874, 10497229, 16574148
6. a 2,3,4-saturated 3-oxoacyl-CoA + coenzyme A => a 2,3,4-saturated fatty acyl CoA + acetyl-CoA (EC 2.3.1.16; KETOACYLCOATHIOL-RXN)
   enzyme: 3-oxoacyl CoA thiolase, encoded by POT1 (YIL160C); evidence: experimental, PMID 7754706, 1715273, 19470242, 9402066, 7812714

Genes (10): FAA1, FAA4, FAA3, FAA2, POX1, DCI1, ECI1, FOX2, POT1, FAT1
